Organism: Ursus americanus. Proteins placed by automatic annotation (unreviewed entries).

Sub-pathway: isocitrate from oxaloacetate
Step 1 of 2: citrate synthase (unknown stereospecificity) (EC 2.3.3.16); citrate (Si)-synthase (EC 2.3.3.1). Genes: CS (A0A452SQZ3)
  oxaloacetate + acetyl-CoA + H2O = citrate + CoA + H(+) [RHEA:16845]
Step 2 of 2: aconitate hydratase (EC 4.2.1.3). Genes: ACO2 (A0A452SAL2)
  citrate = D-threo-isocitrate [RHEA:10336]

Sub-pathway: succinate from succinyl-CoA (ligase route)
Step 1 of 1: succinate--CoA ligase (ADP-forming) (EC 6.2.1.5). Genes: SUCLA2 (A0A452QE40)
  succinate + ATP + CoA = succinyl-CoA + ADP + phosphate [RHEA:17661]
Step 1 of 1: succinate--CoA ligase (ADP-forming) (EC 6.2.1.5); succinate--CoA ligase (GDP-forming) (EC 6.2.1.4). Genes: SUCLG1 (A0A452QHM4)
  succinate + ATP + CoA = succinyl-CoA + ADP + phosphate [RHEA:17661]
  GTP + succinate + CoA = succinyl-CoA + GDP + phosphate [RHEA:22120]

Sub-pathway: fumarate from succinate (eukaryal route)
Step 1 of 1: succinate dehydrogenase (EC 1.3.5.1). Genes: SDHA (A0A452S969)
  a quinone + succinate = fumarate + a quinol [RHEA:40523]
  (R)-malate + a quinone = enol-oxaloacetate + a quinol [RHEA:79827]
  (S)-malate + a quinone = enol-oxaloacetate + a quinol [RHEA:79831]
  a ubiquinone + succinate = a ubiquinol + fumarate [RHEA:13713]
Step 1 of 1: succinate dehydrogenase (EC 1.3.5.1). Genes: SDHB (A0A452SHR9)
  a quinone + succinate = fumarate + a quinol [RHEA:40523]
  (S)-malate + a quinone = enol-oxaloacetate + a quinol [RHEA:79831]
  (R)-malate + a quinone = enol-oxaloacetate + a quinol [RHEA:79827]

Sub-pathway: (S)-malate from fumarate
Step 1 of 1: fumarate hydratase (EC 4.2.1.2). Genes: FH (A0A452RYQ4)
  (S)-malate = fumarate + H2O [RHEA:12460]

Pathway: tricarboxylic acid cycle (carbohydrate metabolism) in Ursus americanus.
